Pathway: Degradation of flavonoids - Sphingomonas rhizophila
KEGG pathway srhi00946
Organism: Sphingomonas rhizophila (Prokaryotes > Bacteria > Alphaproteobacteria > Sphingomonas)
Genes are placed on KEGG's reference pathway by orthology. The organism may not use every step.
Class: Metabolism > Biosynthesis of other secondary metabolites

[Reactions]
Daidzin => Daidzein. Daidzin + H2O <=> Daidzein + beta-D-Glucose (R13051, EC 3.2.1.21). Catalysed by beta-glucosidase: H9L12_00265, H9L12_00305, H9L12_09405, H9L12_09775, H9L12_10290.
Genistin => Genistein. Genistin + H2O <=> Genistein + beta-D-Glucose (R13052, EC 3.2.1.21). Catalysed by beta-glucosidase: H9L12_00265, H9L12_00305, H9L12_09405, H9L12_09775, H9L12_10290.
Isoquercitrin => Quercetin. Isoquercitrin + H2O <=> Quercetin + beta-D-Glucose (R13065, EC 3.2.1.21). Catalysed by beta-glucosidase: H9L12_00265, H9L12_00305, H9L12_09405, H9L12_09775, H9L12_10290.
Naringenin 7-O-beta-D-glucoside => Naringenin. Naringenin 7-O-beta-D-glucoside + H2O <=> Naringenin + beta-D-Glucose (R13081, EC 3.2.1.21). Catalysed by beta-glucosidase: H9L12_00265, H9L12_00305, H9L12_09405, H9L12_09775, H9L12_10290.
